A KEGG organism pathway
Organism: Artemia franciscana (Eukaryotes > Animals > other Arthropods > Crustaceans)
Projected from a reference pathway through KEGG orthologs, so not all of it need apply to this organism.
Only part of this genome's gene assignments is listed here.

Reaction sequence 1 (genes listed for only part of it)
1) Acetyl-CoA <=> Malonyl-CoA. ATP + Acetyl-CoA + HCO3- <=> ADP + Orthophosphate + Malonyl-CoA (R00742, EC 6.4.1.2). Catalysed by acetyl-CoA carboxylase / biotin carboxylase 1: ACC (136038804).
2) Malonyl-CoA => Malonyl-[acyl-carrier protein]. Malonyl-CoA + Acyl-carrier protein <=> CoA + Malonyl-[acyl-carrier protein] (R01626, EC 2.3.1.39). Catalysed by [acyl-carrier-protein] S-malonyltransferase: 136037965, 136037969.
3) From the substrate of step 1: Acetyl-CoA => Acetyl-[acyl-carrier protein]. Reaction R01624.
4) Acetyl-[acyl-carrier protein] + Malonyl-[acyl-carrier protein] => Acetoacetyl-[acp]. Acetyl-[acyl-carrier protein] + Malonyl-[acyl-carrier protein] <=> Acetoacetyl-[acp] + CO2 + Acyl-carrier protein (R04355, EC 2.3.1.179). Catalysed by 3-oxoacyl-[acyl-carrier-protein] synthase II: 136028193, 136028194.

Further reactions
  (3R)-3-Hydroxybutanoyl-[acyl-carrier protein] <=> But-2-enoyl-[acyl-carrier protein]. (3R)-3-Hydroxybutanoyl-[acyl-carrier protein] <=> But-2-enoyl-[acyl-carrier protein] + H2O (R04428, EC 4.2.1.59). Catalysed by 3-hydroxyacyl-[acyl-carrier-protein] dehydratase: 136043302.
  But-2-enoyl-[acyl-carrier protein] <=> Butyryl-[acp]. Butyryl-[acp] + NADP+ <=> But-2-enoyl-[acyl-carrier protein] + NADPH + H+ (R04430, EC 1.3.1.-). Catalysed by mitochondrial enoyl-[acyl-carrier protein] reductase / trans-2-enoyl-CoA reductase: 136027471.
  Butyryl-[acp] + Malonyl-[acyl-carrier protein] => 3-Oxohexanoyl-[acp]. Butyryl-[acp] + Malonyl-[acyl-carrier protein] <=> 3-Oxohexanoyl-[acp] + CO2 + Acyl-carrier protein (R04952, EC 2.3.1.179). Catalysed by 3-oxoacyl-[acyl-carrier-protein] synthase II: 136028193, 136028194.
  (3R)-3-Hydroxyhexanoyl-[acyl-carrier protein] <=> trans-Hex-2-enoyl-[acp]. (3R)-3-Hydroxyhexanoyl-[acyl-carrier protein] <=> trans-Hex-2-enoyl-[acp] + H2O (R04954, EC 4.2.1.59). Catalysed by 3-hydroxyacyl-[acyl-carrier-protein] dehydratase: 136043302.
  trans-Hex-2-enoyl-[acp] <=> Hexanoyl-[acp]. Hexanoyl-[acp] + NADP+ <=> trans-Hex-2-enoyl-[acp] + NADPH + H+ (R04956, EC 1.3.1.-). Catalysed by mitochondrial enoyl-[acyl-carrier protein] reductase / trans-2-enoyl-CoA reductase: 136027471.
  Hexanoyl-[acp] + Malonyl-[acyl-carrier protein] => 3-Oxooctanoyl-[acp]. Hexanoyl-[acp] + Malonyl-[acyl-carrier protein] <=> 3-Oxooctanoyl-[acp] + CO2 + Acyl-carrier protein (R04957, EC 2.3.1.179). Catalysed by 3-oxoacyl-[acyl-carrier-protein] synthase II: 136028193, 136028194.
  (3R)-3-Hydroxyoctanoyl-[acyl-carrier protein] <=> trans-Oct-2-enoyl-[acp]. (3R)-3-Hydroxyoctanoyl-[acyl-carrier protein] <=> trans-Oct-2-enoyl-[acp] + H2O (R04537, EC 4.2.1.59). Catalysed by 3-hydroxyacyl-[acyl-carrier-protein] dehydratase: 136043302.
  trans-Oct-2-enoyl-[acp] <=> Octanoyl-[acp]. Octanoyl-[acp] + NADP+ <=> trans-Oct-2-enoyl-[acp] + NADPH + H+ (R04959, EC 1.3.1.-). Catalysed by mitochondrial enoyl-[acyl-carrier protein] reductase / trans-2-enoyl-CoA reductase: 136027471.
  Octanoyl-[acp] + Malonyl-[acyl-carrier protein] => 3-Oxodecanoyl-[acp]. Octanoyl-[acp] + Malonyl-[acyl-carrier protein] <=> 3-Oxodecanoyl-[acp] + CO2 + Acyl-carrier protein (R04960, EC 2.3.1.179). Catalysed by 3-oxoacyl-[acyl-carrier-protein] synthase II: 136028193, 136028194.
  (3R)-3-Hydroxydecanoyl-[acyl-carrier protein] <=> trans-Dec-2-enoyl-[acp]. (3R)-3-Hydroxydecanoyl-[acyl-carrier protein] <=> trans-Dec-2-enoyl-[acp] + H2O (R04535, EC 4.2.1.59). Catalysed by 3-hydroxyacyl-[acyl-carrier-protein] dehydratase: 136043302.
  trans-Dec-2-enoyl-[acp] <=> Decanoyl-[acp]. Decanoyl-[acp] + NADP+ <=> trans-Dec-2-enoyl-[acp] + NADPH + H+ (R04962, EC 1.3.1.-). Catalysed by mitochondrial enoyl-[acyl-carrier protein] reductase / trans-2-enoyl-CoA reductase: 136027471.
  Decanoyl-[acp] + Malonyl-[acyl-carrier protein] => 3-Oxododecanoyl-[acp]. Decanoyl-[acp] + Malonyl-[acyl-carrier protein] <=> 3-Oxododecanoyl-[acp] + CO2 + Acyl-carrier protein (R04963, EC 2.3.1.179). Catalysed by 3-oxoacyl-[acyl-carrier-protein] synthase II: 136028193, 136028194.
  (3R)-3-Hydroxydodecanoyl-[acyl-carrier protein] <=> trans-Dodec-2-enoyl-[acp]. (3R)-3-Hydroxydodecanoyl-[acyl-carrier protein] <=> trans-Dodec-2-enoyl-[acp] + H2O (R04965, EC 4.2.1.59). Catalysed by 3-hydroxyacyl-[acyl-carrier-protein] dehydratase: 136043302.
  trans-Dodec-2-enoyl-[acp] <=> Dodecanoyl-[acyl-carrier protein]. Dodecanoyl-[acyl-carrier protein] + NADP+ <=> trans-Dodec-2-enoyl-[acp] + NADPH + H+ (R04725, EC 1.3.1.-). Catalysed by mitochondrial enoyl-[acyl-carrier protein] reductase / trans-2-enoyl-CoA reductase: 136027471.
  Dodecanoyl-[acyl-carrier protein] + Malonyl-[acyl-carrier protein] => 3-Oxotetradecanoyl-[acp]. Dodecanoyl-[acyl-carrier protein] + Malonyl-[acyl-carrier protein] <=> 3-Oxotetradecanoyl-[acp] + CO2 + Acyl-carrier protein (R04726, EC 2.3.1.179). Catalysed by 3-oxoacyl-[acyl-carrier-protein] synthase II: 136028193, 136028194.
  (3R)-3-Hydroxytetradecanoyl-[acyl-carrier protein] <=> trans-Tetradec-2-enoyl-[acp]. (3R)-3-Hydroxytetradecanoyl-[acyl-carrier protein] <=> trans-Tetradec-2-enoyl-[acp] + H2O (R04568, EC 4.2.1.59). Catalysed by 3-hydroxyacyl-[acyl-carrier-protein] dehydratase: 136043302.
  trans-Tetradec-2-enoyl-[acp] <=> Tetradecanoyl-[acp]. Tetradecanoyl-[acp] + NADP+ <=> trans-Tetradec-2-enoyl-[acp] + NADPH + H+ (R04967, EC 1.3.1.-). Catalysed by mitochondrial enoyl-[acyl-carrier protein] reductase / trans-2-enoyl-CoA reductase: 136027471.
  Tetradecanoyl-[acp] + Malonyl-[acyl-carrier protein] => 3-Oxohexadecanoyl-[acp]. Tetradecanoyl-[acp] + Malonyl-[acyl-carrier protein] <=> 3-Oxohexadecanoyl-[acp] + CO2 + Acyl-carrier protein (R04968, EC 2.3.1.179). Catalysed by 3-oxoacyl-[acyl-carrier-protein] synthase II: 136028193, 136028194.
  (3R)-3-Hydroxypalmitoyl-[acyl-carrier protein] <=> trans-Hexadec-2-enoyl-[acp]. (3R)-3-Hydroxypalmitoyl-[acyl-carrier protein] <=> trans-Hexadec-2-enoyl-[acp] + H2O (R04544, EC 4.2.1.59). Catalysed by 3-hydroxyacyl-[acyl-carrier-protein] dehydratase: 136043302.
  trans-Hexadec-2-enoyl-[acp] <=> Hexadecanoyl-[acp]. Hexadecanoyl-[acp] + NADP+ <=> trans-Hexadec-2-enoyl-[acp] + NADPH + H+ (R04970, EC 1.3.1.-). Catalysed by mitochondrial enoyl-[acyl-carrier protein] reductase / trans-2-enoyl-CoA reductase: 136027471.
  Hexadecanoic acid => Palmitoyl-CoA. ATP + Hexadecanoic acid + CoA <=> AMP + Palmitoyl-CoA + Diphosphate (R01280, EC 6.2.1.3). Catalysed by long-chain-fatty-acid---CoA ligase: 136032219, Acsl (136033179), 136035160; long-chain-fatty-acid---CoA ligase: 136036822, 136036825, 136037704.
  Acyl-[acyl-carrier protein] + Malonyl-[acyl-carrier protein] => 3-Oxoacyl-[acyl-carrier protein]. Acyl-[acyl-carrier protein] + Malonyl-[acyl-carrier protein] <=> 3-Oxoacyl-[acyl-carrier protein] + CO2 + Acyl-carrier protein (R02768, EC 2.3.1.179). Catalysed by 3-oxoacyl-[acyl-carrier-protein] synthase II: 136028193, 136028194.
  (3R)-3-Hydroxyacyl-[acyl-carrier protein] <=> trans-2,3-Dehydroacyl-[acyl-carrier protein]. (3R)-3-Hydroxyacyl-[acyl-carrier protein] <=> trans-2,3-Dehydroacyl-[acyl-carrier protein] + H2O (R10208, EC 4.2.1.59). Catalysed by 3-hydroxyacyl-[acyl-carrier-protein] dehydratase: 136043302.
  trans-2,3-Dehydroacyl-[acyl-carrier protein] <=> Acyl-[acyl-carrier protein]. Acyl-[acyl-carrier protein] + NADP+ <=> trans-2,3-Dehydroacyl-[acyl-carrier protein] + NADPH + H+ (R01404, EC 1.3.1.-). Catalysed by mitochondrial enoyl-[acyl-carrier protein] reductase / trans-2-enoyl-CoA reductase: 136027471.
  Hexadecanoyl-[acp] + Malonyl-[acyl-carrier protein] => 3-Oxostearoyl-[acp]. Hexadecanoyl-[acp] + Malonyl-[acyl-carrier protein] <=> 3-Oxostearoyl-[acp] + Acyl-carrier protein + CO2 (R07762, EC 2.3.1.179). Catalysed by 3-oxoacyl-[acyl-carrier-protein] synthase II: 136028193, 136028194.
  (3R)-3-Hydroxyoctadecanoyl-[acyl-carrier protein] <=> (2E)-Octadecenoyl-[acp]. (3R)-3-Hydroxyoctadecanoyl-[acyl-carrier protein] <=> (2E)-Octadecenoyl-[acp] + H2O (R07764, EC 2.3.1.-, 4.2.1.-). Catalysed by 3-hydroxyacyl-[acyl-carrier-protein] dehydratase: 136043302.
  Long-chain fatty acid => Long-chain acyl-CoA. ATP + Long-chain fatty acid + CoA <=> AMP + Diphosphate + Long-chain acyl-CoA (R00390, EC 6.2.1.3). Catalysed by long-chain-fatty-acid---CoA ligase: 136032219, Acsl, 136035160; long-chain-fatty-acid---CoA ligase: 136036822, 136036825, 136037704.
  Malonate => Malonyl-CoA. ATP + Malonate + CoA <=> AMP + Diphosphate + Malonyl-CoA (R12300, EC 6.2.1.76, 6.2.1.-). Catalysed by malonyl-CoA/methylmalonyl-CoA synthetase: Acsf3 (136041811).

Other genes on the map
  136041824: estradiol 17-beta-dehydrogenase 8-like isoform X1 [K13370; EC 1.1.1.62, 1.1.1.239]

The pathway described above: Fatty acid biosynthesis - Artemia franciscana
KEGG pathway afra00061
Class: Metabolism > Lipid metabolism

Modules complete in this genome
  beta-Oxidation, acyl-CoA synthesis (M00086)
